Sulfur metabolism in Aeromonas hydrophila AH10
Subsystem of AGORA2 Aeromonas hydrophila AH10, a genome-scale metabolic model of Aeromonas hydrophila AH10, version 2.01. It holds 5 reactions and 7 genes.

- ATP + GTP + H2O + sulfate → 5-adenylyl sulfate(2-) + GDP + phosphate + Diphosphate in the cytosol. Sulfate adenyltransferase (EC 2.7.7.4), encoded by Aeromonas_hydrophila_AH10__.RAST.CDS.757 and Aeromonas_hydrophila_AH10__.RAST.CDS.756.
- 3 H2O + Hydrogen sulfide + 3 NADP+ ⇌ 5 H+ + 3 NADPH + Sulfite in the cytosol. sulfite reductase (NADPH2) (EC 1.8.2.2), encoded by Aeromonas_hydrophila_AH10__.RAST.CDS.948 and Aeromonas_hydrophila_AH10__.RAST.CDS.947.
- hydrogen cyanide + thiosulfate(2-) ⇌ H+ + Sulfite + thiocyanate in the cytosol. Thiosulfate Sulfurtransferase (EC 2.8.1.1), encoded by Aeromonas_hydrophila_AH10__.RAST.CDS.4551.
- H2O + Phosphoadenosine phosphosulfate + Reduced thioredoxin → AMP + 2 H+ + phosphate + Sulfite + Oxidized thioredoxin in the cytosol. AMP,sulfite:thioredoxin-disulfide oxidoreductase(adenosine-5-phosphosulfate-forming) (EC 1.8.4.10), encoded by unknown gene and Aeromonas_hydrophila_AH10__.RAST.CDS.946.
- H+ + NADPH + Oxidized thioredoxin ⇌ NADP+ + Reduced thioredoxin in the cytosol. Thioredoxin reductase (EC 1.8.1.9), encoded by Aeromonas_hydrophila_AH10__.RAST.CDS.2656.

Genes: Aeromonas_hydrophila_AH10__.RAST.CDS.946, Aeromonas_hydrophila_AH10__.RAST.CDS.757, Aeromonas_hydrophila_AH10__.RAST.CDS.756, Aeromonas_hydrophila_AH10__.RAST.CDS.948, Aeromonas_hydrophila_AH10__.RAST.CDS.947, Aeromonas_hydrophila_AH10__.RAST.CDS.4551, Aeromonas_hydrophila_AH10__.RAST.CDS.2656